L-arginine biosynthesis in Salirhabdus euzebyi

Class: Amino-acid biosynthesis. Proteins placed by automatic annotation (unreviewed entries).

Sub-pathway: N(2)-acetyl-L-ornithine from L-glutamate
Step 1 of 4: amino-acid N-acetyltransferase (EC 2.3.1.1); glutamate N-acetyltransferase (EC 2.3.1.35). Genes: argJ (HNQ94_002210, A0A841Q5L2)
  L-glutamate + acetyl-CoA = N-acetyl-L-glutamate + CoA + H(+) [RHEA:24292]
  N(2)-acetyl-L-ornithine + L-glutamate = N-acetyl-L-glutamate + L-ornithine [RHEA:15349]
Step 2 of 4: acetylglutamate kinase (EC 2.7.2.8). Genes: argB (HNQ94_002211, A0A841Q5S6)
  N-acetyl-L-glutamate + ATP = N-acetyl-L-glutamyl 5-phosphate + ADP [RHEA:14629]
Step 3 of 4: N-acetyl-gamma-glutamyl-phosphate reductase (EC 1.2.1.38). Genes: argC (HNQ94_002209, A0A841Q5T3)
  N-acetyl-L-glutamate 5-semialdehyde + phosphate + NADP(+) = N-acetyl-L-glutamyl 5-phosphate + NADPH + H(+) [RHEA:21588]

Sub-pathway: carbamoyl phosphate from bicarbonate
Step 1 of 1: carbamoyl-phosphate synthase (glutamine-hydrolyzing) (EC 6.3.5.5). Genes: carA (HNQ94_000297, A0A841PWX8), carA (HNQ94_001435, A0A841Q3L2)
  hydrogencarbonate + L-glutamine + 2 ATP + H2O = carbamoyl phosphate + L-glutamate + 2 ADP + phosphate + 2 H(+) [RHEA:18633]
  L-glutamine + H2O = L-glutamate + NH4(+) [RHEA:15889]
Step 1 of 1: carbamoyl-phosphate synthase (glutamine-hydrolyzing) (EC 6.3.5.5); carbamoyl-phosphate synthase (ammonia) (EC 6.3.4.16). Genes: carB (HNQ94_000298, A0A841PSG0), carB (HNQ94_001434, A0A841Q3M3)
  hydrogencarbonate + L-glutamine + 2 ATP + H2O = carbamoyl phosphate + L-glutamate + 2 ADP + phosphate + 2 H(+) [RHEA:18633]
  hydrogencarbonate + NH4(+) + 2 ATP = carbamoyl phosphate + 2 ADP + phosphate + 2 H(+) [RHEA:18029]

Sub-pathway: L-arginine from L-ornithine and carbamoyl phosphate
Step 2 of 3: argininosuccinate synthase (EC 6.3.4.5). Genes: argG (HNQ94_000295, A0A841PVU2)
  L-citrulline + L-aspartate + ATP = 2-(N(omega)-L-arginino)succinate + AMP + diphosphate + H(+) [RHEA:10932]
Step 3 of 3: argininosuccinate lyase (EC 4.3.2.1). Genes: argH (HNQ94_000296, A0A841Q1T3)
  2-(N(omega)-L-arginino)succinate = fumarate + L-arginine [RHEA:24020]

Not placed at a step:
Other members. Genes: argR (HNQ94_002689, A0A841Q7A2)
